Translation factors in Phycicoccus endophyticus JCM 31784

Genome GCF_014395645.1 (Actinomycetota); 10 of 21 orthologous groups present.

- TufA, Translation elongation factor EF-Tu, a GTPase (COG0050): H9L10_RS10060 (WP_166099950.1, 398 aa)
- PrfA, Protein chain release factor RF1 (COG0216): H9L10_RS08780 (WP_166100858.1, 358 aa)
- Efp, Translation elongation factor P (EF-P)/translation initiation factor 5A (eIF-5A) (COG0231): H9L10_RS05155 (WP_166098047.1, 186 aa)
- Tsf, Translation elongation factor EF-Ts (COG0264): H9L10_RS07970 (WP_166100426.1, 276 aa)
- InfC, Translation initiation factor IF-3 (COG0290): H9L10_RS04850 (WP_187566815.1, 208 aa)
- FusA, Translation elongation factor EF-G, a GTPase (COG0480): H9L10_RS06345 (WP_262500278.1, 648 aa), H9L10_RS10065 (WP_166099953.1, 704 aa)
- InfB, Translation initiation factor IF-2, a GTPase (COG0532): H9L10_RS07785 (WP_187566798.1, 920 aa)
- PrfB, Protein chain release factor PrfB (COG1186): H9L10_RS01905 (WP_205859773.1, 146 aa), H9L10_RS03015 (WP_166102080.1, 372 aa)
- eRF1, Peptide chain release factor 1 (eRF1) (COG1503): H9L10_RS05635 (WP_166098253.1, 174 aa)
- SelB, Selenocysteine-specific translation elongation factor SelB (COG3276): H9L10_RS11570 (WP_166104765.1, 578 aa)
Not found in this genome: SUI1 (COG0023), Pth (COG0193), InfA (COG0361), SUI2 (COG1093), GCD2 (COG1184), GCD7 (COG1601), TIF6 (COG1976), EFB1 (COG2092), PrfC (COG4108), TEF1 (COG5256), GCD11 (COG5257)
